L-phenylalanine biosynthesis in Rugosibacter aromaticivorans

Class: Amino-acid biosynthesis. Proteins placed by automatic annotation (unreviewed entries).

Sub-pathway: phenylpyruvate from prephenate
Step 1 of 1: prephenate dehydratase (EC 4.2.1.51); chorismate mutase (EC 5.4.99.5). Genes: PG1C_08695 (A0A0C5JMA5)
  prephenate + H(+) = 3-phenylpyruvate + CO2 + H2O [RHEA:21648]
  chorismate = prephenate [RHEA:13897]
